Valine, leucine and isoleucine degradation in Novosphingobium naphthalenivorans NBRC 102051
Subsystem of EMBL GEMs Novosphingobium naphthalenivorans NBRC 102051, a genome-scale metabolic model of Novosphingobium naphthalenivorans NBRC 102051. It holds 5 reactions and 4 genes.
The model file names no subsystems; reactions are grouped by the subsystem or pathway that their identifiers have in BiGG, VMH, KEGG or MetaCyc, so a group may be only a fragment of its pathway.

reaction | equation | compartment | EC | gene rule | PMID
3-hydroxyacyl-CoA dehydratase (3-hydroxyisobutyryl-CoA) (mitochondria) | H2O + 2-Methylprop-2-enoyl-CoA → (S)-3-Hydroxyisobutyryl-CoA | cytosol | 4.2.1.17 | - | -
2 Methylprop 2 enoyl CoA  2 Methylbut 2 enoyl CoA | H2O + Trans-2-Methylbut-2-enoyl-CoA ⇌ (S)-3-Hydroxy-2-methylbutyryl-CoA | cytosol | 4.2.1.17 | WP_067734586.1 | -
3 hydroxyacyl CoA dehydrogenase  2 Methylacetoacetyl CoA | NAD+ + (S)-3-Hydroxy-2-methylbutyryl-CoA ⇌ H+ + NADH + 2-Methyl-3-acetoacetyl-CoA | cytosol | 1.1.1.35 | WP_067735643.1 | -
2-Methylacetyl-CoA thiolase | CoA + 2-Methyl-3-acetoacetyl-CoA → Acetyl-CoA + Propanoyl-CoA | cytosol | 2.3.1.9 | WP_067735639.1 or WP_067738118.1 | -
2-oxoisovalerate dehydrogenase (acylating; 3-methyl-2-oxopentanoate) | (S)-3-Methyl-2-oxopentanoate + CoA + NAD+ → CO2 + NADH + 2-Methylbutanoyl-CoA | cytosol | 1.2.1.25 | - | -